L-leucine biosynthesis in Helianthus annuus

Class: Amino-acid biosynthesis. Proteins placed by automatic annotation (unreviewed entries).

Sub-pathway: L-leucine from 3-methyl-2-oxobutanoate
Step 1 of 4: 2-isopropylmalate synthase (EC 2.3.3.13). Genes: LEU1B (HannXRQ_Chr14g0454131, A0A251SK35)
  3-methyl-2-oxobutanoate + acetyl-CoA + H2O = (2S)-2-isopropylmalate + CoA + H(+) [RHEA:21524]
Step 3 of 4: 3-isopropylmalate dehydrogenase (EC 1.1.1.85). Genes: LEU3 (HannXRQ_Chr16g0510241, A0A251RYT0), ATIMD2 (HannXRQ_Chr06g0181061, A0A251UKN3)
  (2R,3S)-3-isopropylmalate + NAD(+) = 4-methyl-2-oxopentanoate + CO2 + NADH [RHEA:32271]

Not placed at a step:
Other members. Genes: LEUC (HannXRQ_Chr14g0434761, A0A251SF36), LEUC (HannXRQ_Chr14g0434771, A0A251SF46), IIL1 (HannXRQ_Chr01g0023041, A0A251VQU5)
